Organism: Tarenaya hassleriana
Source: MapMan bin assignment (PLAZA 5.0)

Genes assigned to this bin (5):
THA.LOC104818170, THA.LOC104800256, THA.LOC104819950, THA.LOC104821540, THA.LOC104803019

MapMan bin: Cell wall organisation > lignin > monolignol biosynthesis > Cyt-P450 hydroxylase scaffold protein (MSBP)
Identifier: 21.6.1.9
Parent bin: Cell wall organisation > lignin > monolignol biosynthesis
